KBase model GCF_000222305.1: D-Arginine and D-ornithine metabolism
Organism: Borreliella bissettiae DN127
3 reactions.
The model file names no subsystems; reactions are grouped by the subsystem or pathway that their identifiers have in BiGG, VMH, KEGG or MetaCyc, so a group may be only a fragment of its pathway.

1. D-threo-2,4-diaminopentanoate:NAD+ oxidoreductase (deaminating) (rxn02930_c0), EC 1.4.1.12
   NADH + NH3 + H+ + 2-Amino-4-oxopentanoate → H2O + NAD + 2,4-Diaminopentanoate  (cytosol)

2. D-Ornithine 4,5-aminomutase (rxn01780_c0), EC 5.4.3.5
   2,4-Diaminopentanoate → D-Ornithine  (cytosol)

3. ornithine racemase (rxn00472_c0), EC 5.1.1.10, 5.1.1.12, 5.1.1.9
   D-Ornithine → Ornithine  (cytosol)